DTTP biosynthesis in Microbacterium aurum

Class: Pyrimidine metabolism. Proteins placed by automatic annotation (unreviewed entries).

Member: thymidylate synthase (EC 2.1.1.45). Genes: thyA (BOH66_11825, A0A1P8UCL2)
  dUMP + (6R)-5,10-methylene-5,6,7,8-tetrahydrofolate = 7,8-dihydrofolate + dTMP [RHEA:12104]
